Homologous recombination - Pseudomonas kurunegalensis
KEGG pathway pkk03440
Organism: Pseudomonas kurunegalensis (Prokaryotes > Bacteria > other Gammaproteobacteria > Pseudomonas)
Derived from the reference map by orthology, which does not show that the pathway is active here.
Class: Genetic Information Processing > Replication and repair

Homologous recombination (HR) is essential for the accurate repair of DNA double-strand breaks (DSBs), potentially lethal lesions. HR takes place in the late S-G2 phase of the cell cycle and involves the generation of a single-stranded region of DNA, followed by strand invasion, formation of a Holliday junction, DNA synthesis using the intact strand as a template, branch migration and resolution. It is investigated that RecA/Rad51 family proteins play a central role. The breast cancer susceptibility protein Brca2 and the RecQ helicase BLM (Bloom syndrome mutated) are tumor suppressors that maintain genome integrity, at least in part, through HR.

## Genes
* recJ (QQ992_05705): single-stranded-DNA-specific exonuclease RecJ [K07462; EC 3.1.-.-]
* QQ992_02735: single-stranded DNA-binding protein [K03111]
* QQ992_16955: single-stranded DNA-binding protein [K03111]
* recF (QQ992_00015): DNA replication/repair protein RecF [K03629]
* recO (QQ992_22615): DNA repair protein RecO [K03584]
* recR (QQ992_19650): recombination mediator RecR [K06187]
* recA (QQ992_06225): recombinase RecA [K03553]
* polA (QQ992_00385): DNA polymerase I [K02335; EC 2.7.7.7]
* ruvA (QQ992_21495): Holliday junction branch migration protein RuvA [K03550]
* ruvB (QQ992_21490): Holliday junction branch migration DNA helicase RuvB [K03551; EC 5.6.2.4]
* ruvC (QQ992_21500): crossover junction endodeoxyribonuclease RuvC [K01159; EC 3.1.21.10]
* recG (QQ992_27565): ATP-dependent DNA helicase RecG [K03655; EC 5.6.2.4]
* recB (QQ992_24180): exodeoxyribonuclease V subunit beta [K03582; EC 3.1.11.5]
* recC (QQ992_24185): exodeoxyribonuclease V subunit gamma [K03583; EC 3.1.11.5]
* recD (QQ992_24175): exodeoxyribonuclease V subunit alpha [K03581; EC 3.1.11.5]
* dnaE (QQ992_06125): DNA polymerase III subunit alpha [K02337; EC 2.7.7.7]
* dnaN (QQ992_00010): DNA polymerase III subunit beta [K02338; EC 2.7.7.7]
* dnaX (QQ992_19660): DNA polymerase III subunit gamma/tau [K02343; EC 2.7.7.7]
* holA (QQ992_24930): DNA polymerase III subunit delta [K02340; EC 2.7.7.7]
* QQ992_07760: DNA polymerase III subunit delta' [K02341; EC 2.7.7.7]
* QQ992_01745: 3'-5' exonuclease [K02342; EC 2.7.7.7]
* dnaQ (QQ992_19075): DNA polymerase III subunit epsilon [K02342; EC 2.7.7.7]
* QQ992_24790: 3'-5' exonuclease [K02342; EC 2.7.7.7]
* QQ992_05160: DNA polymerase III subunit chi [K02339; EC 2.7.7.7]
* QQ992_26435: primosomal protein N' [K04066; EC 5.6.2.4]
